Pathway: Pentose and glucuronate interconversions - Planococcus antarcticus
KEGG pathway pana00040
Organism: Planococcus antarcticus (Prokaryotes > Bacteria > Bacilli > Planococcus)
Genes are placed on KEGG's reference pathway by orthology. The organism may not use every step.
Class: Metabolism > Carbohydrate metabolism

Reactions
* UDP-glucose <=> UDP-glucuronate. UDP-glucose + H2O + 2 NAD+ <=> UDP-glucuronate + 2 NADH + 2 H+ (R00286, EC 1.1.1.22). Catalysed by UDPglucose 6-dehydrogenase: BBH88_07700.
* D-Glucose 1-phosphate => UDP-glucose. UTP + D-Glucose 1-phosphate <=> Diphosphate + UDP-glucose (R00289, EC 2.7.7.9). Catalysed by UTP--glucose-1-phosphate uridylyltransferase: BBH88_07555, BBH88_07695.
* 2,5-Dioxopentanoate => 2-Oxoglutarate. 2,5-Dioxopentanoate + NAD+ + H2O <=> 2-Oxoglutarate + NADH + H+ (R11768, EC 1.2.1.-). Catalysed by alpha-ketoglutaric semialdehyde dehydrogenase: BBH88_06370.
* 4-Deoxy-L-threo-hex-4-enopyranuronate <=> 5-Dehydro-4-deoxy-D-glucuronate (R13196, EC 4.2.99.25). Catalysed by unsaturated pyranuronate lyase: BBH88_17495.
* 2-Dehydro-3-deoxy-D-gluconate <=> (4S)-4,6-Dihydroxy-2,5-dioxohexanoate. 2-Dehydro-3-deoxy-D-gluconate + NAD+ <=> (4S)-4,6-Dihydroxy-2,5-dioxohexanoate + NADH + H+ (R01542, EC 1.1.1.127). Catalysed by 2-dehydro-3-deoxy-D-gluconate 5-dehydrogenase: BBH88_12300, BBH88_13305.
* D-Ribulose 5-phosphate <=> D-Xylulose 5-phosphate (R01529, EC 5.1.3.1). Catalysed by ribulose-phosphate 3-epimerase: BBH88_09440.
